MapMan bin: Vesicle trafficking > post-Golgi trafficking > target membrane fusion > membrane fusion complexes > Qb-type SNARE components
Species: Setaria italica
Database: MapMan bin assignment (PLAZA 5.0)
Identifier: 22.3.5.1.2
Parent bin: Vesicle trafficking > post-Golgi trafficking > target membrane fusion > membrane fusion complexes
Child terms with annotated genes: Vesicle trafficking > post-Golgi trafficking > target membrane fusion > membrane fusion complexes > Qb-type SNARE components > VTI-group component (2); Vesicle trafficking > post-Golgi trafficking > target membrane fusion > membrane fusion complexes > Qb-type SNARE components > membrin-group component (1); Vesicle trafficking > post-Golgi trafficking > target membrane fusion > membrane fusion complexes > Qb-type SNARE components > GOS-group component (2); Vesicle trafficking > post-Golgi trafficking > target membrane fusion > membrane fusion complexes > Qb-type SNARE components > NPSN-group component (3); Vesicle trafficking > post-Golgi trafficking > target membrane fusion > membrane fusion complexes > Qb-type SNARE components > Sec20-group component (2)

Vesicle trafficking > post-Golgi trafficking > target membrane fusion > membrane fusion complexes > Qb-type SNARE components > VTI-group component (2):
- Seita.5G205400
- Seita.5G289300

Vesicle trafficking > post-Golgi trafficking > target membrane fusion > membrane fusion complexes > Qb-type SNARE components > membrin-group component (1):
- Seita.9G152000

Vesicle trafficking > post-Golgi trafficking > target membrane fusion > membrane fusion complexes > Qb-type SNARE components > GOS-group component (2):
- Seita.1G101800
- Seita.2G205500

Vesicle trafficking > post-Golgi trafficking > target membrane fusion > membrane fusion complexes > Qb-type SNARE components > NPSN-group component (3):
- Seita.2G406100
- Seita.4G280200
- Seita.9G392200

Vesicle trafficking > post-Golgi trafficking > target membrane fusion > membrane fusion complexes > Qb-type SNARE components > Sec20-group component (2):
Seita.7G077700, Seita.7G078100
